Organism: Sequoiadendron giganteum
Source: MapMan bin assignment (PLAZA 5.0)

1,3-alpha-D-xylosyltransferase (2):
SEGI_29403, SEGI_34630

2-keto-3-deoxymanno-octulosonic acid (KDO) (4):
SEGI_04972, SEGI_22917, SEGI_29481, SEGI_36185

MapMan bin: Cell wall organisation > pectin > rhamnogalacturonan II > biosynthesis
Identifier: 21.3.3.1
Parent bin: Cell wall organisation > pectin > rhamnogalacturonan II
Child terms with annotated genes: Cell wall organisation > pectin > rhamnogalacturonan II > biosynthesis > 1,3-alpha-D-xylosyltransferase (2); Cell wall organisation > pectin > rhamnogalacturonan II > biosynthesis > 2-keto-3-deoxymanno-octulosonic acid (KDO) biosynthesis (4)
